A KEGG organism pathway
Organism: Candidatus Symbiobacter mobilis (Prokaryotes > Bacteria > Betaproteobacteria > Symbiobacter)
The steps and any description are KEGG's general ones. This genome's genes are matched to them by orthology.

[Genes]
mutS (Cenrod_1157): DNA mismatch repair protein MutS [K03555]
mutL (Cenrod_0467): DNA mismatch repair protein MutL [K03572]
Cenrod_2323: DNA/RNA helicase [K03657; EC 5.6.2.4]
sbcB (Cenrod_2404): exodeoxyribonuclease I [K01141; EC 3.1.11.1]
xseA-2 (Cenrod_1508): exodeoxyribonuclease VII large subunit [K03601; EC 3.1.11.6]
xseA-1 (Cenrod_0828): exodeoxyribonuclease VII large subunit [K03601; EC 3.1.11.6]
Cenrod_0829: hypothetical protein [K03602; EC 3.1.11.6]
xseB (Cenrod_2611): exodeoxyribonuclease VII small subunit [K03602; EC 3.1.11.6]
recJ (Cenrod_1151): single-stranded-DNA-specific exonuclease [K07462; EC 3.1.-.-]
ssb (Cenrod_1604): single-strand DNA-binding protein [K03111]
dnaE (Cenrod_2513): DNA polymerase III subunit alpha [K02337; EC 2.7.7.7]
dnaN (Cenrod_0002): DNA polymerase III subunit beta [K02338; EC 2.7.7.7]
dnaX (Cenrod_0879): DNA polymerase III subunit gamma/tau [K02343; EC 2.7.7.7]
holA (Cenrod_1923): DNA polymerase III subunit delta [K02340; EC 2.7.7.7]
holB (Cenrod_1098): DNA polymerase III subunit delta' [K02341; EC 2.7.7.7]
dnaQ (Cenrod_0929): DNA polymerase III subunit epsilon [K02342; EC 2.7.7.7]
holC (Cenrod_2025): DNA polymerase III subunit chi [K02339; EC 2.7.7.7]
lig (Cenrod_1005): NAD-dependent DNA ligase [K01972; EC 6.5.1.2]

This pathway is Mismatch repair - Candidatus Symbiobacter mobilis.
KEGG pathway cbx03430
Class: Genetic Information Processing > Replication and repair
